CDP-diacylglycerol biosynthesis in Gluconobacter wancherniae NBRC 103581

Class: Phospholipid metabolism. Proteins placed by automatic annotation (unreviewed entries).

Sub-pathway: CDP-diacylglycerol from sn-glycerol 3-phosphate
Step 3 of 3: phosphatidate cytidylyltransferase (EC 2.7.7.41). Genes: GWA01_04660 (A0A511AX26)
  a 1,2-diacyl-sn-glycero-3-phosphate + CTP + H(+) = a CDP-1,2-diacyl-sn-glycerol + diphosphate [RHEA:16229]
